Pathway: Monobactam biosynthesis - Dermabacter vaginalis
KEGG pathway dva00261
Organism: Dermabacter vaginalis (Prokaryotes > Bacteria > Actinomycetota > Dermabacter)
The steps and any description are KEGG's general ones. This genome's genes are matched to them by orthology.
Only part of this genome's gene assignments is listed here.
Class: Metabolism > Biosynthesis of other secondary metabolites

Reactions:
L-Aspartate => 4-Phospho-L-aspartate. ATP + L-Aspartate <=> ADP + 4-Phospho-L-aspartate (R00480, EC 2.7.2.4). Catalysed by aspartate kinase: DAD186_02380.
Pyruvate + L-Aspartate 4-semialdehyde => (2S,4S)-4-Hydroxy-2,3,4,5-tetrahydrodipicolinate. L-Aspartate 4-semialdehyde + Pyruvate <=> (2S,4S)-4-Hydroxy-2,3,4,5-tetrahydrodipicolinate + H2O (R10147, EC 4.3.3.7). Catalysed by 4-hydroxy-tetrahydrodipicolinate synthase: DAD186_16440, DAD186_19900.
(2S,4S)-4-Hydroxy-2,3,4,5-tetrahydrodipicolinate => 2,3,4,5-Tetrahydrodipicolinate. 2,3,4,5-Tetrahydrodipicolinate + NAD+ + H2O <=> (2S,4S)-4-Hydroxy-2,3,4,5-tetrahydrodipicolinate + NADH + H+ (R04198, EC 1.17.1.8). Catalysed by 4-hydroxy-tetrahydrodipicolinate reductase: DAD186_16490.
(2S,4S)-4-Hydroxy-2,3,4,5-tetrahydrodipicolinate => 2,3,4,5-Tetrahydrodipicolinate. 2,3,4,5-Tetrahydrodipicolinate + NADP+ + H2O <=> (2S,4S)-4-Hydroxy-2,3,4,5-tetrahydrodipicolinate + NADPH + H+ (R04199, EC 1.17.1.8). Catalysed by 4-hydroxy-tetrahydrodipicolinate reductase: DAD186_16490.

Other genes on the map:
DAD186_02390: aspartate-semialdehyde dehydrogenase [K00133; EC 1.2.1.11]
